EMBL GEMs Streptomyces olivochromogenes DSM 40451: Murein Recycling
Organism: Streptomyces olivochromogenes DSM 40451
25 reactions and 13 genes.
The model file names no subsystems; reactions are grouped by the subsystem or pathway that their identifiers have in BiGG, VMH, KEGG or MetaCyc, so a group may be only a fragment of its pathway.

reaction | equation | compartment | EC | gene rule | PMID
D-alanine-D-alanine dipeptidase | D-Alanyl-D-alanine + H2O → 2 D-Alanine | cytosol | 3.4.13.22 | WP_067366295.1 or WP_067373255.1 | -
Murein D,D-endopeptidase (murein5px4p) (periplasm) | H2O + Two disacharide linked murein units, pentapeptide crosslinked tetrapeptide (A2pm->D-ala) (middle of chain) → Two linked disacharide pentapeptide and tetrapeptide murein units (uncrosslinked, middle of chain) | periplasm | - | WP_067373729.1 | -
Murein D,D-endopeptidase (murein4px4px4p) (periplasm) | H2O + Three disacharide linked murein units (tetrapeptide crosslinked tetrapeptide (A2pm->D-ala) & tetrapeptide corsslinked tetrapeptide (A2pm->D-ala)) (middle of chain) → Three disacharide linked murein units (tetrapeptide crosslinked tetrapeptide (A2pm->D-ala), one uncrosslinked tetrapaptide) (middle of chain) | periplasm | - | WP_067373729.1 | -
Murein lytic transglycosylase (murein4px4p4p) (periplasm) | Three disacharide linked murein units (tetrapeptide crosslinked tetrapeptide (A2pm->D-ala), one uncrosslinked tetrapaptide) (middle of chain) → N-Acetyl-D-glucosamine(anhydrous)N-Acetylmuramyl-tetrapeptide + Two disacharide linked murein units, tetrapeptide corsslinked tetrapeptide (A2pm->D-ala) (middle of chain) | periplasm | - | WP_067372383.1 | -
GlcNAc-anhMurNAc tetrapeptide transport in via proton symport (periplasm) | N-Acetyl-D-glucosamine(anhydrous)N-Acetylmuramyl-tetrapeptide [periplasm] + H+ [periplasm] → N-Acetyl-D-glucosamine(anhydrous)N-Acetylmuramyl-tetrapeptide [cytosol] + H+ [cytosol] | several | - | - | -
N-Acetyl-D-glucosamine(anhydrous)N-Acetylmuramyl-tetrapeptide amidase | N-Acetyl-D-glucosamine(anhydrous)N-Acetylmuramyl-tetrapeptide + H2O → L-alanine-D-glutamate-meso-2,6-diaminoheptanedioate-D-alanine + N-Acetyl-D-glucosamine(anhydrous)N-Acetylmuramic acid | cytosol | - | WP_067363028.1 | -
Tetrapeptide L,D-carboxypeptidase | L-alanine-D-glutamate-meso-2,6-diaminoheptanedioate-D-alanine + H2O → L-alanine-D-glutamate-meso-2,6-diaminoheptanedioate + D-Alanine | cytosol | - | WP_067362227.1 | -
UDP-N-acetylmuramate:L-alanyl-gamma-D-glutamyl-meso-diaminopimelate ligase | L-alanine-D-glutamate-meso-2,6-diaminoheptanedioate + ATP + UDP-N-acetylmuramate → ADP + H+ + Phosphate + UDP-N-acetylmuramoyl-L-alanyl-D-gamma-glutamyl-meso-2,6-diaminopimelate | cytosol | - | - | -
N-Acetyl-D-glucosamine(anhydrous)N-Acetylmuramyl beta -1,4-N-acetylglucosaminidase | N-Acetyl-D-glucosamine(anhydrous)N-Acetylmuramic acid + H2O → N-Acetyl-D-glucosamine + 1,6-anhydrous-N-Acetylmuramate | cytosol | - | WP_067379460.1 | -
N-acetylglucosamine kinase | N-Acetyl-D-glucosamine + ATP → N-Acetyl-D-glucosamine 6-phosphate + ADP + H+ | cytosol | 2.7.1.59 | - | -
1,6-anhydrous-N-Acetylmuramate kinase | 1,6-anhydrous-N-Acetylmuramate + ATP + H2O → N-acetylmuramate 6-phosphate + ADP + H+ | cytosol | - | WP_067361473.1 | -
N-Acetyl-D-glucosamine(anhydrous)N-Acetylmuramyl-tetrapeptide L,D-carboxypeptidase | N-Acetyl-D-glucosamine(anhydrous)N-Acetylmuramyl-tetrapeptide + H2O → D-Alanine + N-Acetyl-D-glucosamine(anhydrous)N-Acetylmuramyl-tripeptide | cytosol | - | WP_067362227.1 | -
N-Acetyl-D-glucosamine(anhydrous)N-Acetylmuramyl-tripeptide amidase | N-Acetyl-D-glucosamine(anhydrous)N-Acetylmuramyl-tripeptide + H2O → L-alanine-D-glutamate-meso-2,6-diaminoheptanedioate + N-Acetyl-D-glucosamine(anhydrous)N-Acetylmuramic acid | cytosol | - | WP_067363028.1 | -
N-Acetyl-D-glucosamine(anhydrous)N-Acetylmuramyl-tripeptide beta -1,4-N-acetylglucosaminidase | N-Acetyl-D-glucosamine(anhydrous)N-Acetylmuramyl-tripeptide + H2O → N-Acetyl-D-glucosamine + 1,6-anhydrous-N-Acetylmuramyl-tripeptide | cytosol | - | WP_067379460.1 | -
Anhydrous-N-Acetylmuramyl-tripeptide amidase | 1,6-anhydrous-N-Acetylmuramyl-tripeptide + H2O → L-alanine-D-glutamate-meso-2,6-diaminoheptanedioate + 1,6-anhydrous-N-Acetylmuramate | cytosol | - | WP_067363028.1 | -
N-Acetyl-D-glucosamine(anhydrous)N-Acetylmuramyl-tetrapeptide beta -1,4-N-acetylglucosaminidase | N-Acetyl-D-glucosamine(anhydrous)N-Acetylmuramyl-tetrapeptide + H2O → N-Acetyl-D-glucosamine + 1,6-anhydrous-N-Acetylmuramyl-tetrapeptide | cytosol | - | WP_067379460.1 | -
Anhydrous-N-Acetylmuramyl-tetrapeptide amidase | 1,6-anhydrous-N-Acetylmuramyl-tetrapeptide + H2O → L-alanine-D-glutamate-meso-2,6-diaminoheptanedioate-D-alanine + 1,6-anhydrous-N-Acetylmuramate | cytosol | - | WP_067363028.1 | -
Anhydrous-N-Acetylmuramyl-tetrapeptide L,D-carboxypeptidase | 1,6-anhydrous-N-Acetylmuramyl-tetrapeptide + H2O → D-Alanine + 1,6-anhydrous-N-Acetylmuramyl-tripeptide | cytosol | - | WP_067362227.1 | -
Murein D,D-endopeptidase (murein4px4p) (periplasm) | H2O + Two disacharide linked murein units, tetrapeptide corsslinked tetrapeptide (A2pm->D-ala) (middle of chain) → Two linked disacharide tetrapeptide murein units (uncrosslinked, middle of chain) | periplasm | - | WP_067373729.1 | -
Murein lytic transglycosylase (murein4p4p) (periplasm) | Two linked disacharide tetrapeptide murein units (uncrosslinked, middle of chain) → 2 N-Acetyl-D-glucosamine(anhydrous)N-Acetylmuramyl-tetrapeptide | periplasm | - | WP_067372383.1 | -
Murein L,D-endopeptidase (murein3px3p) (periplasm) | H2O + Two disacharide linked murein units, tripeptide crosslinked tripeptide (A2pm->A2pm) (middle of chain) → Two linked disacharide tripeptide murein units (uncrosslinked, middle of chain) | periplasm | - | WP_067360957.1 or WP_067370857.1 or WP_067371305.1 or WP_067375290.1 or WP_096240347.1 | -
Murein lytic transglycosylase (murein3p3p) (periplasm) | Two linked disacharide tripeptide murein units (uncrosslinked, middle of chain) → 2 N-Acetyl-D-glucosamine(anhydrous)N-Acetylmuramyl-tripeptide | periplasm | - | WP_067372383.1 | -
GlcNAc-anhMurNAc tripeptide transport in via proton symport (periplasm) | N-Acetyl-D-glucosamine(anhydrous)N-Acetylmuramyl-tripeptide [periplasm] + H+ [periplasm] → N-Acetyl-D-glucosamine(anhydrous)N-Acetylmuramyl-tripeptide [cytosol] + H+ [cytosol] | several | - | - | -
Murein L,D-endopeptidase (murein5px3p) (periplasm) | H2O + Two disacharide linked murein units, pentapeptide corsslinked tripeptide (A2pm->A2pm) (middle of chain) → Two linked disacharide pentapeptide and tripeptide murein units (uncrosslinked, middle of chain) | periplasm | - | WP_067360957.1 or WP_067370857.1 or WP_067371305.1 or WP_067375290.1 or WP_096240347.1 | -
Murein lytic transglycosylase (murein4p3p) (periplasm) | Two linked disacharide tetrapeptide and tripeptide murein units (uncrosslinked, middle of chain) → N-Acetyl-D-glucosamine(anhydrous)N-Acetylmuramyl-tripeptide + N-Acetyl-D-glucosamine(anhydrous)N-Acetylmuramyl-tetrapeptide | periplasm | - | WP_067372383.1 | -

Genes: WP_067362227.1, WP_067363028.1, WP_067379460.1, WP_067366295.1, WP_067373255.1, WP_067361473.1, WP_067373729.1, WP_067360957.1, WP_067370857.1, WP_067371305.1, WP_067375290.1, WP_096240347.1, WP_067372383.1